Organism: Helicobacter enhydrae. Proteins placed by automatic annotation (unreviewed entries).

Sub-pathway: FMN from riboflavin (ATP route)
Step 1 of 1: riboflavin kinase (EC 2.7.1.26); FAD synthase (EC 2.7.7.2). Genes: BBW65_07405 (A0A1B1U778)
  riboflavin + ATP = FMN + ADP + H(+) [RHEA:14357]
  FMN + ATP + H(+) = FAD + diphosphate [RHEA:17237]

Pathway: FMN biosynthesis (cofactor biosynthesis) in Helicobacter enhydrae.
